Glucan Metabolism in Paenibacillus stellifer DSM 14472
Subsystem of EMBL GEMs Paenibacillus stellifer DSM 14472, a genome-scale metabolic model of Paenibacillus stellifer DSM 14472. It holds 5 reactions and 3 genes.
The model file names no subsystems; reactions are grouped by the subsystem or pathway that their identifiers have in BiGG, VMH, KEGG or MetaCyc, so a group may be only a fragment of its pathway.

1. Glucan hydrolysis by beta-1,4- and beta-1,3 glucosidase
   3 H2O + Beta-1,3/1,4-glucan (Barley, n=4, Glc beta1->3,4 Glc) -> 4 D-Glucose  (cytosol)
   Genes: WP_038693042.1 or WP_038693743.1

2. Glucan hydrolysis by beta-1,4- and beta-1,3 glucosidase
   5 H2O + Beta-1,3/1,4-glucan (Barley, n=6, Glc beta1->3,4 Glc) -> 6 D-Glucose  (cytosol)
   Genes: WP_038693042.1 or WP_038693743.1

3. Glucan hydrolysis by beta-1,4- and beta-1,3 glucosidase
   249 H2O + Beta-1,3/1,4-glucan (Barley, n=1500, Glc beta1->3,4 Glc) -> 250 Beta-1,3/1,4-glucan (Barley, n=6, Glc beta1->3,4 Glc)  (extracellular space)
   Genes: WP_038693752.1

4. Glucan hydrolysis by beta-1,4- and beta-1,3 glucosidase
   309 H2O + Beta-1,3/1,4-glucan (Barley, n=1500, Glc beta1->3,4 Glc) -> 180 Beta-1,3/1,4-glucan (Barley, n=4, Glc beta1->3,4 Glc) + 130 Beta-1,3/1,4-glucan (Barley, n=6, Glc beta1->3,4 Glc)  (extracellular space)
   Genes: WP_038693752.1

5. Glucan hydrolysis by beta-1,4- and beta-1,3 glucosidase
   374 H2O + Beta-1,3/1,4-glucan (Barley, n=1500, Glc beta1->3,4 Glc) -> 375 Beta-1,3/1,4-glucan (Barley, n=4, Glc beta1->3,4 Glc)  (extracellular space)
   Genes: WP_038693752.1

Genes: WP_038693042.1, WP_038693743.1, WP_038693752.1